# Carbon fixation in photosynthetic organisms - Thiomicrospira microaerophila
KEGG pathway tmh00710
Organism: Thiomicrospira microaerophila (Prokaryotes > Bacteria > other Gammaproteobacteria > Thiomicrospira)
Derived from the reference map by orthology, which does not show that the pathway is active here.
Class: Metabolism > Energy metabolism

Reductive pentose phosphate cycle (Calvin cycle) (module M00165, partly present):
1. CO2 + D-Ribulose 1,5-bisphosphate => 3-Phospho-D-glycerate. D-Ribulose 1,5-bisphosphate + CO2 + H2O <=> 2 3-Phospho-D-glycerate (R00024, EC 4.1.1.39). Catalysed by ribulose-bisphosphate carboxylase large chain: JX580_00540; ribulose-bisphosphate carboxylase small chain: JX580_00545.
2. 3-Phospho-D-glycerate => 3-Phospho-D-glyceroyl phosphate. ATP + 3-Phospho-D-glycerate <=> ADP + 3-Phospho-D-glyceroyl phosphate (R01512, EC 2.7.2.3). Catalysed by phosphoglycerate kinase: JX580_00675.
3. 3-Phospho-D-glyceroyl phosphate => D-Glyceraldehyde 3-phosphate. D-Glyceraldehyde 3-phosphate + Orthophosphate + NAD+ <=> 3-Phospho-D-glyceroyl phosphate + NADH + H+ (R01061, EC 1.2.1.12). Catalysed by glyceraldehyde 3-phosphate dehydrogenase (phosphorylating): gap (JX580_00670).
4. D-Glyceraldehyde 3-phosphate <=> Glycerone phosphate (R01015, EC 5.3.1.1). Catalysed by triosephosphate isomerase (TIM): JX580_02890.
5. D-Glyceraldehyde 3-phosphate + Glycerone phosphate => D-Fructose 1,6-bisphosphate. D-Fructose 1,6-bisphosphate <=> Glycerone phosphate + D-Glyceraldehyde 3-phosphate (R01068, EC 4.1.2.13). Catalysed by fructose-bisphosphate aldolase, class II: JX580_00685.
6. D-Fructose 1,6-bisphosphate => D-Fructose 6-phosphate. D-Fructose 1,6-bisphosphate + H2O <=> D-Fructose 6-phosphate + Orthophosphate (R00762, EC 3.1.3.11). Catalysed by fructose-1,6-bisphosphatase I: JX580_08710.
7. D-Fructose 6-phosphate + D-Glyceraldehyde 3-phosphate <=> D-Erythrose 4-phosphate + D-Xylulose 5-phosphate (R01067, EC 2.2.1.1). Catalysed by transketolase: tkt (JX580_00665).
8. D-Erythrose 4-phosphate + Glycerone phosphate => Sedoheptulose 1,7-bisphosphate. Sedoheptulose 1,7-bisphosphate <=> Glycerone phosphate + D-Erythrose 4-phosphate (R01829, EC 4.1.2.13). Catalysed by fructose-bisphosphate aldolase, class II: JX580_00685.
9. From the product of step 7: D-Erythrose 4-phosphate + D-Fructose 6-phosphate => Sedoheptulose 7-phosphate + D-Glyceraldehyde 3-phosphate. Reaction R08575. No gene is listed for this step.
10. From the product of step 8: Sedoheptulose 1,7-bisphosphate => Sedoheptulose 7-phosphate. Reaction R01845. No gene is listed for this step.
11. Sedoheptulose 7-phosphate + D-Glyceraldehyde 3-phosphate <=> D-Ribose 5-phosphate + D-Xylulose 5-phosphate (R01641, EC 2.2.1.1). Catalysed by transketolase: tkt.
12. D-Ribose 5-phosphate <=> D-Ribulose 5-phosphate (R01056, EC 5.3.1.6). Catalysed by ribose 5-phosphate isomerase A: rpiA (JX580_01960).
13. From the product of step 11: D-Xylulose 5-phosphate => D-Ribulose 5-phosphate. D-Ribulose 5-phosphate <=> D-Xylulose 5-phosphate (R01529, EC 5.1.3.1). Catalysed by ribulose-phosphate 3-epimerase: rpe (JX580_10265).
14. D-Ribulose 5-phosphate => D-Ribulose 1,5-bisphosphate. ATP + D-Ribulose 5-phosphate <=> ADP + D-Ribulose 1,5-bisphosphate (R01523, EC 2.7.1.19). Catalysed by phosphoribulokinase: JX580_11690.

Further reactions:
  Phosphoenolpyruvate => Oxaloacetate. Orthophosphate + Oxaloacetate <=> H2O + Phosphoenolpyruvate + CO2 (R00345, EC 4.1.1.31). Catalysed by phosphoenolpyruvate carboxylase: ppc (JX580_08720).
